Organism: Aidingimonas halophila. Proteins placed by automatic annotation (unreviewed entries).

Sub-pathway: 2-hydroxy-3-oxobutyl phosphate from D-ribulose 5-phosphate
Step 1 of 1: 3,4-dihydroxy-2-butanone-4-phosphate synthase (EC 4.1.99.12). Genes: ribB (SAMN05443545_101431, A0A1H2RY81)
  D-ribulose 5-phosphate = (2S)-2-hydroxy-3-oxobutyl phosphate + formate + H(+) [RHEA:18457]

Sub-pathway: 5-amino-6-(D-ribitylamino)uracil from GTP
Step 1 of 4: GTP cyclohydrolase II (EC 3.5.4.25). Genes: ribA (SAMN05443545_103325, A0A1H2XZ30), ribA (SAMN05443545_10765, A0A1H3EB99)
  GTP + 4 H2O = 2,5-diamino-6-hydroxy-4-(5-phosphoribosylamino)-pyrimidine + formate + 2 phosphate + 3 H(+) [RHEA:23704]
Step 2 of 4: diaminohydroxyphosphoribosylaminopyrimidine deaminase (EC 3.5.4.26); 5-amino-6-(5-phosphoribosylamino)uracil reductase (EC 1.1.1.193). Genes: SAMN05443545_101432 (A0A1H2S0P1)
  2,5-diamino-6-hydroxy-4-(5-phosphoribosylamino)-pyrimidine + H2O + H(+) = 5-amino-6-(5-phospho-D-ribosylamino)uracil + NH4(+) [RHEA:21868]
  5-amino-6-(5-phospho-D-ribitylamino)uracil + NADP(+) = 5-amino-6-(5-phospho-D-ribosylamino)uracil + NADPH + H(+) [RHEA:17845]

Sub-pathway: riboflavin from 2-hydroxy-3-oxobutyl phosphate and 5-amino-6-(D-ribitylamino)uracil
Step 1 of 2: 6,7-dimethyl-8-ribityllumazine synthase (EC 2.5.1.78). Genes: ribH (SAMN05443545_101430, A0A1H2RYM1)
  (2S)-2-hydroxy-3-oxobutyl phosphate + 5-amino-6-(D-ribitylamino)uracil = 6,7-dimethyl-8-(1-D-ribityl)lumazine + phosphate + 2 H2O + H(+) [RHEA:26152]

Pathway: riboflavin biosynthesis (cofactor biosynthesis) in Aidingimonas halophila.
